Organism: Catellatospora chokoriensis. Proteins placed by automatic annotation (unreviewed entries).

Sub-pathway: IMP from 5-formamido-1-(5-phospho-D-ribosyl)imidazole-4-carboxamide
Step 1 of 1: IMP cyclohydrolase (EC 3.5.4.10); phosphoribosylaminoimidazolecarboxamide formyltransferase (EC 2.1.2.3). Genes: purH (Cch02nite_19470, A0A8J3K109)
  IMP + H2O = 5-formamido-1-(5-phospho-D-ribosyl)imidazole-4-carboxamide [RHEA:18445]
  (6R)-10-formyltetrahydrofolate + 5-amino-1-(5-phospho-beta-D-ribosyl)imidazole-4-carboxamide = 5-formamido-1-(5-phospho-D-ribosyl)imidazole-4-carboxamide + (6S)-5,6,7,8-tetrahydrofolate [RHEA:22192]

Sub-pathway: N(1)-(5-phospho-D-ribosyl)glycinamide from 5-phospho-alpha-D-ribose 1-diphosphate
Step 1 of 2: amidophosphoribosyltransferase (EC 2.4.2.14). Genes: purF (Cch02nite_22600, A0A8J3JXA3)
  5-phospho-beta-D-ribosylamine + L-glutamate + diphosphate = 5-phospho-alpha-D-ribose 1-diphosphate + L-glutamine + H2O [RHEA:14905]
Step 2 of 2: phosphoribosylamine--glycine ligase (EC 6.3.4.13). Genes: purD (Cch02nite_22110, A0A8J3NQ20)
  5-phospho-beta-D-ribosylamine + glycine + ATP = N(1)-(5-phospho-beta-D-ribosyl)glycinamide + ADP + phosphate + H(+) [RHEA:17453]

Sub-pathway: N(2)-formyl-N(1)-(5-phospho-D-ribosyl)glycinamide from N(1)-(5-phospho-D-ribosyl)glycinamide (10-formyl THF route)
Step 1 of 1: phosphoribosylglycinamide formyltransferase 1 (EC 2.1.2.2). Genes: purN (Cch02nite_19460, A0A8J3JP55)
  N(1)-(5-phospho-beta-D-ribosyl)glycinamide + (6R)-10-formyltetrahydrofolate = N(2)-formyl-N(1)-(5-phospho-beta-D-ribosyl)glycinamide + (6S)-5,6,7,8-tetrahydrofolate + H(+) [RHEA:15053]

Sub-pathway: 5-amino-1-(5-phospho-D-ribosyl)imidazole from N(2)-formyl-N(1)-(5-phospho-D-ribosyl)glycinamide
Step 1 of 2: phosphoribosylformylglycinamidine synthase (EC 6.3.5.3). Genes: purS (Cch02nite_22510, A0A8J3JXT3), purL_2 (Cch02nite_22530, A0A8J3K5F3)
  N(2)-formyl-N(1)-(5-phospho-beta-D-ribosyl)glycinamide + L-glutamine + ATP + H2O = 2-formamido-N(1)-(5-O-phospho-beta-D-ribosyl)acetamidine + L-glutamate + ADP + phosphate + H(+) [RHEA:17129]
Step 1 of 2: phosphoribosylformylglycinamidine synthase (EC 6.3.5.3); glutaminase (EC 3.5.1.2). Genes: purL_1 (Cch02nite_22520, A0A8J3JXM0)
  N(2)-formyl-N(1)-(5-phospho-beta-D-ribosyl)glycinamide + L-glutamine + ATP + H2O = 2-formamido-N(1)-(5-O-phospho-beta-D-ribosyl)acetamidine + L-glutamate + ADP + phosphate + H(+) [RHEA:17129]
  L-glutamine + H2O = L-glutamate + NH4(+) [RHEA:15889]
Step 2 of 2: phosphoribosylformylglycinamidine cyclo-ligase (EC 6.3.3.1). Genes: purM (Cch02nite_22590, A0A8J3K154)
  2-formamido-N(1)-(5-O-phospho-beta-D-ribosyl)acetamidine + ATP = 5-amino-1-(5-phospho-beta-D-ribosyl)imidazole + ADP + phosphate + H(+) [RHEA:23032]

Sub-pathway: 5-amino-1-(5-phospho-D-ribosyl)imidazole-4-carboxylate from 5-amino-1-(5-phospho-D-ribosyl)imidazole (N5-CAIR route)
Step 1 of 2: 5-(carboxyamino)imidazole ribonucleotide synthase (EC 6.3.4.18). Genes: purK (Cch02nite_20330, A0A8J3JU92)
  5-amino-1-(5-phospho-beta-D-ribosyl)imidazole + hydrogencarbonate + ATP = 5-carboxyamino-1-(5-phospho-D-ribosyl)imidazole + ADP + phosphate + 2 H(+) [RHEA:19317]
Step 2 of 2: 5-(carboxyamino)imidazole ribonucleotide mutase (EC 5.4.99.18). Genes: purE (Cch02nite_20340, A0A8J3K0S4)
  5-carboxyamino-1-(5-phospho-D-ribosyl)imidazole + H(+) = 5-amino-1-(5-phospho-D-ribosyl)imidazole-4-carboxylate [RHEA:13193]

Sub-pathway: 5-amino-1-(5-phospho-D-ribosyl)imidazole-4-carboxamide from 5-amino-1-(5-phospho-D-ribosyl)imidazole-4-carboxylate
Step 1 of 2: phosphoribosylaminoimidazolesuccinocarboxamide synthase (EC 6.3.2.6). Genes: purC (Cch02nite_10030, A0A8J3K179)
  5-amino-1-(5-phospho-D-ribosyl)imidazole-4-carboxylate + L-aspartate + ATP = (2S)-2-[5-amino-1-(5-phospho-beta-D-ribosyl)imidazole-4-carboxamido]succinate + ADP + phosphate + 2 H(+) [RHEA:22628]
Step 2 of 2: adenylosuccinate lyase (EC 4.3.2.2). Genes: Cch02nite_22490 (A0A8J3NS38)
  N(6)-(1,2-dicarboxyethyl)-AMP = fumarate + AMP [RHEA:16853]
  (2S)-2-[5-amino-1-(5-phospho-beta-D-ribosyl)imidazole-4-carboxamido]succinate = 5-amino-1-(5-phospho-beta-D-ribosyl)imidazole-4-carboxamide + fumarate [RHEA:23920]

Pathway: IMP biosynthesis via de novo pathway (purine metabolism) in Catellatospora chokoriensis.
